Lysine biosynthesis in Brevundimonas viscosa CGMCC 1 10683
Subsystem of EMBL GEMs Brevundimonas viscosa CGMCC 1 10683, a genome-scale metabolic model of Brevundimonas viscosa CGMCC 1 10683. It holds 3 reactions and 2 genes.
The model file names no subsystems; reactions are grouped by the subsystem or pathway that their identifiers have in BiGG, VMH, KEGG or MetaCyc, so a group may be only a fragment of its pathway.

1. L-2,3,4,5-tetrahydrodipicolinate N2-acetyltransferase (THPAT), EC 2.3.1.89
   Acetyl-CoA + H2O + 2,3,4,5-Tetrahydrodipicolinate -> CoA + N-Acetyl-L-2-amino-6-oxopimelate  (cytosol)
   Genes: WP_092306096.1

2. E N-acetyl-L,L-diaminopimelate aminotransferase (ADAPAT), EC 2.6.1.-
   L-Glutamate + N-Acetyl-L-2-amino-6-oxopimelate <-> 2-Oxoglutarate + N6-Acetyl-LL-2,6-diaminoheptanedioate  (cytosol)
   Genes: WP_092307633.1

3. N-acetyl-L,L-diaminopimelate deacetylase (DAPDA), EC 3.5.1.47
   H2O + N6-Acetyl-LL-2,6-diaminoheptanedioate <-> LL-2,6-Diaminoheptanedioate + Acetate  (cytosol)